Organism: Paucilactobacillus oligofermentans DSM 15707 = LMG 22743. Proteins placed by automatic annotation (unreviewed entries).

Sub-pathway: D-alanine from L-alanine
Step 1 of 1: alanine racemase (EC 5.1.1.1). Genes: FC70_GL000037 (A0A0R1RVV5)
  L-alanine = D-alanine [RHEA:20249]

Pathway: D-alanine biosynthesis (amino-acid biosynthesis) in Paucilactobacillus oligofermentans DSM 15707 = LMG 22743.
